Organism: Lupinus albus
Source: MapMan bin assignment (PLAZA 5.0)

Subgroup 1 (16):
Lalb_Chr05g0229081, Lalb_Chr05g0230071, Lalb_Chr07g0183991, Lalb_Chr08g0237751, Lalb_Chr11g0068851, Lalb_Chr12g0202751, Lalb_Chr12g0202761, Lalb_Chr12g0206371, Lalb_Chr12g0206491, Lalb_Chr12g0206501, Lalb_Chr12g0206521, Lalb_Chr16g0391851, Lalb_Chr16g0392501, Lalb_Chr16g0392511, Lalb_Chr22g0357361, Lalb_Chr25g0284491

Subgroup 2 (8):
Lalb_Chr08g0232281, Lalb_Chr08g0231641, Lalb_Chr11g0074881, Lalb_Chr01g0006151, Lalb_Chr11g0074911, Lalb_Chr11g0074921, Lalb_Chr11g0074891, Lalb_Chr03g0043431

MapMan bin: External stimuli response > pathogen > defense mechanisms > defensin activities
Identifier: 26.9.3.2
Parent bin: External stimuli response > pathogen > defense mechanisms
Child terms with annotated genes: External stimuli response > pathogen > defense mechanisms > defensin activities > defensin (PDF2) (16); External stimuli response > pathogen > defense mechanisms > defensin activities > defensin (PDF3) (8)
